MapMan bin: Vesicle trafficking > ER export trafficking > Coat protein II (COPII) coatomer machinery > coat protein recruiting
Species: Calamus simplicifolius
Database: MapMan bin assignment (PLAZA 5.0)
Identifier: 22.1.1.2
Parent bin: Vesicle trafficking > ER export trafficking > Coat protein II (COPII) coatomer machinery
Child terms with annotated genes: Vesicle trafficking > ER export trafficking > Coat protein II (COPII) coatomer machinery > coat protein recruiting > small GTPase (Sar1) (5); Vesicle trafficking > ER export trafficking > Coat protein II (COPII) coatomer machinery > coat protein recruiting > guanyl-nucleotide exchange factor (Sec12) (2); Vesicle trafficking > ER export trafficking > Coat protein II (COPII) coatomer machinery > coat protein recruiting > Sar1-GTPase-regulating protein (Sec16) (3)

Vesicle trafficking > ER export trafficking > Coat protein II (COPII) coatomer machinery > coat protein recruiting > small GTPase (Sar1) (5):
CALSI_Maker00004234, CALSI_Maker00013459, CALSI_Maker00025022, CALSI_Maker00032827, CALSI_Maker00049481

Vesicle trafficking > ER export trafficking > Coat protein II (COPII) coatomer machinery > coat protein recruiting > guanyl-nucleotide exchange factor (Sec12) (2):
CALSI_Maker00036382, CALSI_Maker00044684

Vesicle trafficking > ER export trafficking > Coat protein II (COPII) coatomer machinery > coat protein recruiting > Sar1-GTPase-regulating protein (Sec16) (3):
CALSI_Maker00026379, CALSI_Maker00038775, CALSI_Maker00042958
